Organism: Oryza brachyantha
Source: MapMan bin assignment (PLAZA 5.0)

Genes assigned to this bin (5):
OB06G34820, OB09G19640, OB03G29500, OB03G29520, OB03G29510

MapMan bin: Phytohormone action > signalling peptides > NCRP (non-cysteine-rich-peptide) category > CEP-peptide activity > CEP-precursor polypeptide
Identifier: 11.10.1.3.1
Parent bin: Phytohormone action > signalling peptides > NCRP (non-cysteine-rich-peptide) category > CEP-peptide activity
